Hexose metabolism in Rhizobium rhizogenes K84

Class: Carbohydrate metabolism. Proteins placed by automatic annotation (unreviewed entries).

Member: aldose 1-epimerase (EC 5.1.3.3). Genes: galM (Arad_4648, B9JDI9)
  alpha-D-glucose = beta-D-glucose [RHEA:10264]
